Organism: Homo sapiens

Components:
1. METAP2 (Methionine aminopeptidase 2, UniProt P50579)
2. AMPD2 (AMP deaminase 2, UniProt Q01433)
3. TC2N (Tandem C2 domains nuclear protein, UniProt Q8N9U0)
4. GPBP1L1 (Vasculin-like protein 1, UniProt Q9HC44)

hu.MAP: huMAP3_10654.1
Evidence: machine learning method evidence used in automatic assertion (ECO:0008004)

Complex: Predicted complex AMPD2-GPBP1L1-METAP2-TC2N
Complex Portal accession: CPX-14082